Organism: Bifidobacterium angulatum DSM 20098 = JCM 7096. Proteins placed by automatic annotation (unreviewed entries).

Member: methylenetetrahydrofolate reductase (NADH) (EC 1.5.1.54); methylenetetrahydrofolate reductase [NAD(P)H] (EC 1.5.1.20). Genes: metF (BIFANG_02797, C4FEQ6)
  (6S)-5-methyl-5,6,7,8-tetrahydrofolate + NAD(+) = (6R)-5,10-methylene-5,6,7,8-tetrahydrofolate + NADH + H(+) [RHEA:19821]
Member: methenyltetrahydrofolate cyclohydrolase (EC 3.5.4.9); methylenetetrahydrofolate dehydrogenase (NADP(+)) (EC 1.5.1.5). Genes: folD (BIFANG_03139, C4FFM5)
  (6R)-5,10-methenyltetrahydrofolate + H2O = (6R)-10-formyltetrahydrofolate + H(+) [RHEA:23700]
  (6R)-5,10-methylene-5,6,7,8-tetrahydrofolate + NADP(+) = (6R)-5,10-methenyltetrahydrofolate + NADPH [RHEA:22812]
Other members. Genes: fhs (BIFANG_03708, C4FH74)

Pathway: tetrahydrofolate interconversion (one-carbon metabolism) in Bifidobacterium angulatum DSM 20098 = JCM 7096.
